L-asparagine biosynthesis in Frischella perrara

Class: Amino-acid biosynthesis. Proteins placed by automatic annotation (unreviewed entries).

Sub-pathway: L-asparagine from L-aspartate (ammonia route)
Step 1 of 1: aspartate--ammonia ligase (EC 6.3.1.1). Genes: asnA (FPB0191_01388, A0A0A7S2Y3)
  L-aspartate + NH4(+) + ATP = L-asparagine + AMP + diphosphate + H(+) [RHEA:11372]
